Organism: Mus musculus (translated from human by orthology)

Regulation collected from pathway and interaction resources:
1. Usp4 (Ubiquitin carboxyl-terminal hydrolase 4) inhibits [this gene product] [HINT, SIGNOR; PMID 19615732, 20595234, 33961781]
2. Atm (Serine-protein kinase ATM) acts on [this gene product] [SPIKE; PMID 17525332]
3. Csnk2a1 (Casein kinase II subunit alpha) activates [this gene product] [PhosphoSite, RLIMS-P, SIGNOR, iPTMnet; PMID 17932117]
4. Hnf4a (Hepatocyte nuclear factor 4-alpha) acts on [this gene product] [SPIKE; PMID 18395097]
5. Mecp2 (Methyl-CpG-binding protein 2) activates [this gene product] [SIGNOR; PMID 21070191]
6. Prpf19 (Pre-mRNA-processing factor 19) activates [this gene product] [SIGNOR; PMID 20595234]
7. Signalling regulators without a cited paper, each acts on [this gene product]: Cdk2 [HPRD, PhosphoSite, iPTMnet, phosphoELM]; Chek1 [HPRD, PhosphoSite, iPTMnet]
8. E2f4 (Transcription factor E2F4) regulates transcription of [this gene product] [HTRIdb; PMID 17531812]
9. Foxp3 (Forkhead box protein P3) regulates transcription of [this gene product] [HTRIdb; PMID 20554955]
10. Hnf4a (Hepatocyte nuclear factor 4-alpha) induces transcription of [this gene product] [ExTRI, TFe, DoRothEA confidence A; PMID 18395097]
11. Phosphorylation at Ser161 by Chek1 [HPRD, PhosphoSite]
12. Phosphorylation at Thr494 by Csnk2a2 [SIGNOR; PMID 17932117]; Csnk2a1 [PhosphoSite, RLIMS-P, SIGNOR; PMID 17932117]
13. Binding partners, no direction known: Ccdc85b [HPRD, SPIKE; PMID 16189514]; Dpy30 [HPRD, SPIKE; PMID 16189514]; Dvl2 [HPRD, SPIKE; PMID 16189514, 16713569]; Dvl3 [HPRD, InnateDB, SPIKE; PMID 16189514]; Gtpbp3 [HPRD, SPIKE; PMID 16189514, 16713569]; [this gene product] [HINT, Lit-BM-17; PMID 16723661, 22365833]; Prpf4 [HINT, Lit-BM-17; PMID 16723661, 19615732, 26496610, 26912367, 28781166, 30315277, 30975767, 33961781, 38658629, 38778104]; Prpf6 [HINT, IntAct; PMID 16723661, 28781166, 33961781]; Prpf8 [BioGRID, HINT; PMID 34144037, 20595234, 28781166, 30315277, 30975767, 35271311, 38658629, 38778104]; Sart1 [HINT, IntAct, Lit-BM-17; PMID 16723661, 30975767, 33961781, 11350945]; Smndc1 [IntAct, Lit-BM-17; PMID 22365833]; Snrpn [HINT, IntAct, SPIKE; PMID 17353931, 33961781, 17145710]; Trim39 [HINT, HuRI, IntAct; PMID 25910212, 21516116, 25416956, 32296183]; U2af2 [HINT, HuRI, IntAct, Lit-BM-17, SPIKE; PMID 35271311, 22365833, 16713569]; Wbp4 [DOMINO, SPIKE; PMID 16055720]

Target: Prpf3
Identifier: Q922U1
Protein name: U4/U6 small nuclear ribonucleoprotein Prp3